AGORA2 Barnesiella intestinihominis ERR1203957: Folate metabolism
Organism: Barnesiella intestinihominis ERR1203957
20 reactions and 15 genes.

reaction | equation | compartment | EC | gene rule | PMID
AKP1: alkaline phosphatase (Dihydroneopterin) | 7,8-dihydroneopterin 3-triphosphate(4-) + 3 H2O => Dihydroneopterin + 2 H+ + 3 phosphate | cytosol | 3.1.3.1 | ERR1203957.contigs.RAST.CDS.1168 or ERR1203957.contigs.RAST.CDS.1054 or ERR1203957.contigs.RAST.CDS.1965 | -
DHNPA: dihydroneopterin aldolase | Dihydroneopterin => 2-Amino-4-hydroxy-6-hydroxymethyl-7,8-dihydropteridine + glycolaldehyde | cytosol | 4.1.2.25 | ERR1203957.contigs.RAST.CDS.1194 | -
DHPS: dihydropteroate synthase | 2-Amino-4-hydroxy-6-hydroxymethyl-7,8-dihydropteridine + 4-Aminobenzoate => Dihydropteroate + H2O | cytosol | 2.5.1.15 | ERR1203957.contigs.RAST.CDS.1513 | -
DHFS: dihydrofolate synthase | ATP + Dihydropteroate + L-glutamate => ADP + 7,8-Dihydrofolate + H+ + phosphate | cytosol | 6.3.2.12 | ERR1203957.contigs.RAST.CDS.1885 and ERR1203957.contigs.RAST.CDS.1885 | -
DHFOR2: dihydrofolate reductase | 7,8-Dihydrofolate + NADP+ <=> Folate + NADPH | cytosol | 1.5.1.3 | ERR1203957.contigs.RAST.CDS.1035 or ERR1203957.contigs.RAST.CDS.1960 | -
DHFR: Dihydrofolate Reductase | 7,8-Dihydrofolate + H+ + NADPH <=> NADP+ + 5,6,7,8-Tetrahydrofolate | cytosol | 1.5.1.3 | ERR1203957.contigs.RAST.CDS.1035 or ERR1203957.contigs.RAST.CDS.1960 | -
FPGS_tm: TetrahydrofolateL-glutamate gamma-ligase (ADP-forming) | ATP + L-glutamate + 5,6,7,8-Tetrahydrofolate => ADP + H+ + phosphate + Tetrahydrofolyl-[Glu](2) | cytosol | 6.3.2.17 | ERR1203957.contigs.RAST.CDS.1885 and ERR1203957.contigs.RAST.CDS.1885 | -
FTHFL: Formate-Tetrahydrofolate Ligase | ATP + Formate + 5,6,7,8-Tetrahydrofolate => 10-Formyltetrahydrofolate + ADP + phosphate | cytosol | 6.3.2.17 | ERR1203957.contigs.RAST.CDS.2314 | -
FPGS7: Folylpolyglutamate Synthetase (10Fthf) | 10-Formyltetrahydrofolate + ATP + 4 L-glutamate => 10-formyltetrahydrofolate-[Glu](5) + ADP + 3 H2O + H+ + phosphate | cytosol | 6.3.2.17 | ERR1203957.contigs.RAST.CDS.1885 and ERR1203957.contigs.RAST.CDS.1885 | -
MTHFC: Methenyltetrahydrofolate Cyclohydrolase | H2O + 5,10-Methenyltetrahydrofolate <=> 10-Formyltetrahydrofolate + H+ | cytosol | 3.5.4.9 | ERR1203957.contigs.RAST.CDS.2314 or (ERR1203957.contigs.RAST.CDS.2381 and ERR1203957.contigs.RAST.CDS.2381) | -
HPPK: 2-amino-4-hydroxy-6-hydroxymethyldihydropteridine diphosphokinase | 2-Amino-4-hydroxy-6-hydroxymethyl-7,8-dihydropteridine + ATP => 2-Amino-4-hydroxy-6-hydroxymethyl-7,8-dihydropteridine diphosphate + AMP + H+ | cytosol | 2.7.6.3 | ERR1203957.contigs.RAST.CDS.1465 | -
FOLD3: dihydropteroate synthase | 2-Amino-4-hydroxy-6-hydroxymethyl-7,8-dihydropteridine diphosphate + 4-Aminobenzoate => Dihydropteroate + Diphosphate | cytosol | 2.5.1.15 | ERR1203957.contigs.RAST.CDS.1513 | -
DAPMDH: Meso-diaminopimelate D-dehydrogenase | meso-2,6-Diaminoheptanedioate + H2O + NADP+ <=> H+ + L-2-Amino-6-oxopimelate + NADPH + Ammonium | cytosol | 1.4.1.16 | ERR1203957.contigs.RAST.CDS.1659 | -
FTHFCL: 5-Formethyltetrahydrofolate Cyclo-Ligase | 5-formyltetrahydrofolate(2-) + ATP => ADP + 5,10-Methenyltetrahydrofolate + phosphate | cytosol | 6.3.3.2 | ERR1203957.contigs.RAST.CDS.2010 | -
MTHFD: Methylenetetrahydrofolate Dehydrogenase (NADP) | 5,10-Methylenetetrahydrofolate + NADP+ <=> 5,10-Methenyltetrahydrofolate + NADPH | cytosol | 1.5.1.5 | ERR1203957.contigs.RAST.CDS.2381 and ERR1203957.contigs.RAST.CDS.2381 | -
METFR: methylenetetrahydrofolate reductase NADPH2 | 5-Methyltetrahydrofolate + NADP+ <=> 2 H+ + 5,10-Methylenetetrahydrofolate + NADPH | cytosol | 1.5.1.20 | ERR1203957.contigs.RAST.CDS.1705 | -
r0120: GTP 7, 8-8, 9-Dihydrolase | GTP + H2O => Formamidopyrimidine nucleoside triphosphate | cytosol | 3.5.4.16 | ERR1203957.contigs.RAST.CDS.2789 | -
r0775: Formamidopyrimidine Nucleoside Triphosphate 7, 8-8, 9-Dihydrolase | Formamidopyrimidine nucleoside triphosphate + H2O => 2,5-Diaminopyrimidine nucleoside triphosphate + Formate + H+ | cytosol | 3.5.4.16 | ERR1203957.contigs.RAST.CDS.2789 | -
r0777: GTP 7, 8-8, 9-Dihydrolase | 2,5-Diaminopyrimidine nucleoside triphosphate => 2,5-Diamino-6-(5-triphosphoryl-3,4-trihydroxy-2-oxopentyl)- amino-4-oxopyrimidine | cytosol | 3.5.4.16 | ERR1203957.contigs.RAST.CDS.2789 | -
r0708: 2-Amino-4-Hydroxy-6- (Erythro-1, 2, 3-Trihydroxypropyl) Dihydropteridine Triphosphate 7, 8-8, 9-Dihydrolase | 7,8-dihydroneopterin 3-triphosphate(4-) + H2O => 2,5-Diamino-6-(5-triphosphoryl-3,4-trihydroxy-2-oxopentyl)- amino-4-oxopyrimidine | cytosol | 3.5.4.16 | ERR1203957.contigs.RAST.CDS.2789 | -

Genes: ERR1203957.contigs.RAST.CDS.1168, ERR1203957.contigs.RAST.CDS.1054, ERR1203957.contigs.RAST.CDS.1965, ERR1203957.contigs.RAST.CDS.1659, ERR1203957.contigs.RAST.CDS.1035, ERR1203957.contigs.RAST.CDS.1960, ERR1203957.contigs.RAST.CDS.1885, ERR1203957.contigs.RAST.CDS.1194, ERR1203957.contigs.RAST.CDS.1513, ERR1203957.contigs.RAST.CDS.2010, ERR1203957.contigs.RAST.CDS.2314, ERR1203957.contigs.RAST.CDS.1465, ERR1203957.contigs.RAST.CDS.1705, ERR1203957.contigs.RAST.CDS.2381, ERR1203957.contigs.RAST.CDS.2789